Chromatin organisation > DNA methylation > RNA-directed DNA methylation (RdDM) pathway > RNA polymerase-IV-positioning factor (SHH)
Brassica oleracea, MapMan bin assignment (PLAZA 5.0)

Identifier: 12.5.1.7
Parent bin: Chromatin organisation > DNA methylation > RNA-directed DNA methylation (RdDM) pathway

Genes assigned to this bin (3):
- BolC1t04546H
- BolC5t30071H
- BolC5t33464H
